MapMan bin: Protein biosynthesis > organelle machinery > translation initiation > methionyl-tRNA formyltransferase
Species: Magnolia biondii
Database: MapMan bin assignment (PLAZA 5.0)
Identifier: 17.7.3.1
Parent bin: Protein biosynthesis > organelle machinery > translation initiation

Genes assigned to this bin (5):
- MBI08_g39919_MAGBIO
- MBI08_g39920_MAGBIO
- MBI13_g41159_MAGBIO
- MBI16_g24204_MAGBIO
- MBI16_g44113_MAGBIO
